Pathway: Phosphonate and phosphinate metabolism - Chania multitudinisentens
KEGG pathway sfo00440
Organism: Chania multitudinisentens (Prokaryotes > Bacteria > Enterobacteria > Chania)
Genes are placed on KEGG's reference pathway by orthology. The organism may not use every step.
Class: Metabolism > Metabolism of other amino acids

Reactions:
  Methylphosphonate => alpha-D-Ribose 1-methylphosphonate 5-triphosphate. ATP + Methylphosphonate <=> alpha-D-Ribose 1-methylphosphonate 5-triphosphate + Adenine (R10185, EC 2.7.8.37). Catalysed by alpha-D-ribose 1-methylphosphonate 5-triphosphate synthase subunit PhnL: Z042_15795; alpha-D-ribose 1-methylphosphonate 5-triphosphate synthase subunit PhnI: Z042_15810; alpha-D-ribose 1-methylphosphonate 5-triphosphate synthase subunit PhnH: phnH (Z042_15815); alpha-D-ribose 1-methylphosphonate 5-triphosphate synthase subunit PhnG: Z042_15820.
  alpha-D-Ribose 1-methylphosphonate 5-triphosphate => alpha-D-Ribose 1-methylphosphonate 5-phosphate. alpha-D-Ribose 1-methylphosphonate 5-triphosphate + H2O <=> alpha-D-Ribose 1-methylphosphonate 5-phosphate + Diphosphate (R10186, EC 3.6.1.63). Catalysed by alpha-D-ribose 1-methylphosphonate 5-triphosphate diphosphatase: Z042_15790.
  alpha-D-Ribose 1-methylphosphonate 5-phosphate => Methane + alpha-D-Ribose 1,2-cyclic phosphate 5-phosphate. alpha-D-Ribose 1-methylphosphonate 5-phosphate + S-Adenosyl-L-methionine + Reduced acceptor <=> alpha-D-Ribose 1,2-cyclic phosphate 5-phosphate + Methane + L-Methionine + 5'-Deoxyadenosine + Acceptor (R10204, EC 4.7.1.1). Catalysed by alpha-D-ribose 1-methylphosphonate 5-phosphate C-P lyase: Z042_15805.
  alpha-D-Ribose 1,2-cyclic phosphate 5-phosphate => D-Ribose 1,5-bisphosphate. alpha-D-Ribose 1,2-cyclic phosphate 5-phosphate + H2O <=> D-Ribose 1,5-bisphosphate (R10205, EC 3.1.4.55). Catalysed by phosphoribosyl 1,2-cyclic phosphate phosphodiesterase: phnP (Z042_15780).
